A KEGG organism pathway
Organism: Methanocaldococcus bathoardescens (Prokaryotes > Archaea > Methanobacteriota > Methanocaldococcus)
Derived from the reference map by orthology, which does not show that the pathway is active here.

## Reaction sequence 1
Step 1: Uroporphyrinogen III => Precorrin 2. 2 S-Adenosyl-L-methionine + Uroporphyrinogen III <=> 2 S-Adenosyl-L-homocysteine + Precorrin 2 (R03194, EC 2.1.1.107). Catalysed by uroporphyrin-III C-methyltransferase: JH146_1263.
Step 2: Precorrin 2 => Sirohydrochlorin. Precorrin 2 + NAD+ <=> Sirohydrochlorin + NADH + H+ (R03947, EC 1.3.1.76). Catalysed by precorrin-2 dehydrogenase: JH146_0015.
Step 3: Sirohydrochlorin => Cobalt-sirohydrochlorin. Sirohydrochlorin + Cobalt ion <=> Cobalt-sirohydrochlorin + 2 H+ (R05807, EC 4.99.1.3). Catalysed by sirohydrochlorin cobalto/nickelchelatase: JH146_1257.
Step 4: Cobalt-sirohydrochlorin => Cobalt-factor III. Cobalt-sirohydrochlorin + S-Adenosyl-L-methionine <=> Cobalt-factor III + S-Adenosyl-L-homocysteine (R05808, EC 2.1.1.151). Catalysed by precorrin-2/cobalt-factor-2 C20-methyltransferase: JH146_1124.
Step 5: Cobalt-factor III => Cobalt-precorrin 4. S-Adenosyl-L-methionine + Cobalt-factor III + Reduced acceptor <=> S-Adenosyl-L-homocysteine + Cobalt-precorrin 4 + Acceptor (R11580, EC 2.1.1.272). Catalysed by precorrin-3B C17-methyltransferase / cobalt-factor III methyltransferase: JH146_1089.
Step 6: Cobalt-precorrin 4 => Cobalt-precorrin 5A. Cobalt-precorrin 4 + S-Adenosyl-L-methionine <=> Cobalt-precorrin 5A + S-Adenosyl-L-homocysteine (R05810, EC 2.1.1.271). Catalysed by precorrin-4/cobalt-precorrin-4 C11-methyltransferase: JH146_0297.
Step 7: Cobalt-precorrin 5A => Cobalt-precorrin 5B. Cobalt-precorrin 5A + H2O <=> Cobalt-precorrin 5B + Acetaldehyde (R07772, EC 3.7.1.12). Catalysed by cobalt-precorrin 5A hydrolase: JH146_0703.
Step 8: Cobalt-precorrin 5B => Cobalt-precorrin 6. Cobalt-precorrin 5B + S-Adenosyl-L-methionine <=> Cobalt-precorrin 6 + S-Adenosyl-L-homocysteine (R07773, EC 2.1.1.195). Catalysed by cobalt-precorrin-5B (C1)-methyltransferase: JH146_1527.
Step 9: Cobalt-precorrin 6 => Cobalt-dihydro-precorrin 6. Cobalt-precorrin 6 + NADH + H+ <=> Cobalt-dihydro-precorrin 6 + NAD+ (R05812, EC 1.3.1.106). Catalysed by precorrin-6A/cobalt-precorrin-6A reductase: JH146_0183.
Step 10: Cobalt-dihydro-precorrin 6 => Cobalt-precorrin 7. Cobalt-dihydro-precorrin 6 + S-Adenosyl-L-methionine <=> Cobalt-precorrin 7 + S-Adenosyl-L-homocysteine + CO2 (R07774, EC 2.1.1.196). Catalysed by cobalt-precorrin-6B (C15)-methyltransferase: JH146_1437.
Step 11: Cobalt-precorrin 7 => Cobalt-precorrin 8. Cobalt-precorrin 7 + S-Adenosyl-L-methionine <=> Cobalt-precorrin 8 + S-Adenosyl-L-homocysteine (R07775, EC 2.1.1.289). Catalysed by cobalt-precorrin-7 (C5)-methyltransferase: JH146_0367.
Step 12: Cobalt-precorrin 8 <=> Cobyrinate (R05814, EC 5.4.99.60). Catalysed by precorrin-8X/cobalt-precorrin-8 methylmutase: JH146_1297.
Step 13: Cobyrinate => Cob(II)yrinate a,c diamide. Cobyrinate + 2 L-Glutamine + 2 ATP + 2 H2O <=> Cob(II)yrinate a,c diamide + 2 L-Glutamate + 2 ADP + 2 Orthophosphate (R05815, EC 6.3.5.11). Catalysed by cobyrinic acid a,c-diamide synthase: JH146_0542.

## Reaction sequence 2 (genes listed for only part of it)
Step 1: Uroporphyrinogen III => Precorrin 2. Reaction R03194 (JH146_1263), as in step 1 of reaction sequence 1.
Step 2: Precorrin 2 => Precorrin 3A. S-Adenosyl-L-methionine + Precorrin 2 <=> S-Adenosyl-L-homocysteine + Precorrin 3A + H+ (R03948, EC 2.1.1.130). Catalysed by precorrin-2/cobalt-factor-2 C20-methyltransferase: JH146_1124.
Step 3: Precorrin 3A => Precorrin 3B. Reaction R05217. No gene is listed for this step.
Step 4: Precorrin 3B => Precorrin 4. S-Adenosyl-L-methionine + Precorrin 3B <=> S-Adenosyl-L-homocysteine + Precorrin 4 (R05180, EC 2.1.1.131). Catalysed by precorrin-3B C17-methyltransferase / cobalt-factor III methyltransferase: JH146_1089.
Step 5: Precorrin 4 => Precorrin 5. S-Adenosyl-L-methionine + Precorrin 4 <=> S-Adenosyl-L-homocysteine + Precorrin 5 (R05181, EC 2.1.1.133). Catalysed by precorrin-4/cobalt-precorrin-4 C11-methyltransferase: JH146_0297.
Step 6: Precorrin 5 => Precorrin 6X. Reaction R05219. No gene is listed for this step.
Step 7: Precorrin 6X => Precorrin 6Y. Precorrin 6Y + NADP+ <=> Precorrin 6X + NADPH + H+ (R05150, EC 1.3.1.54). Catalysed by precorrin-6A/cobalt-precorrin-6A reductase: JH146_0183.
Step 8: Precorrin 6Y => Precorrin 8X. Reaction R05149. No gene is listed for this step.
Step 9: Precorrin 8X <=> Hydrogenobyrinate (R05177, EC 5.4.99.61). Catalysed by precorrin-8X/cobalt-precorrin-8 methylmutase: JH146_1297.
Step 10: Hydrogenobyrinate => Hydrogenobyrinate a,c diamide. Hydrogenobyrinate + 2 L-Glutamine + 2 ATP + 2 H2O <=> Hydrogenobyrinate a,c diamide + 2 Orthophosphate + 2 L-Glutamate + 2 ADP (R05224, EC 6.3.5.9). Catalysed by cobyrinic acid a,c-diamide synthase: JH146_0542.
Step 11: Hydrogenobyrinate a,c diamide => Cob(II)yrinate a,c diamide. Hydrogenobyrinate a,c diamide + Cobalt ion + ATP + H2O <=> Cob(II)yrinate a,c diamide + Orthophosphate + ADP + H+ (R05227, EC 6.6.1.2). Catalysed by cobaltochelatase CobN: JH146_0385, JH146_0566, JH146_1000.

## Reaction sequence 3 (genes listed for only part of it)
Step 1: L-Glutamyl-tRNA(Glu) => (S)-4-Amino-5-oxopentanoate. L-Glutamyl-tRNA(Glu) + NADPH + H+ <=> (S)-4-Amino-5-oxopentanoate + tRNA(Glu) + NADP+ (R04109, EC 1.2.1.70). Catalysed by glutamyl-tRNA reductase: JH146_0014.
Step 2: (S)-4-Amino-5-oxopentanoate => 5-Aminolevulinate. 5-Aminolevulinate <=> (S)-4-Amino-5-oxopentanoate (R02272, EC 5.4.3.8). Catalysed by glutamate-1-semialdehyde 2,1-aminomutase: JH146_0827.
Step 3: 5-Aminolevulinate => Porphobilinogen. 2 5-Aminolevulinate <=> Porphobilinogen + 2 H2O (R00036, EC 4.2.1.24). Catalysed by porphobilinogen synthase: JH146_0864.
Step 4: Porphobilinogen => Hydroxymethylbilane. 4 Porphobilinogen + H2O <=> Hydroxymethylbilane + 4 Ammonia (R00084, EC 2.5.1.61). Catalysed by hydroxymethylbilane synthase: JH146_0785.
Step 5: Hydroxymethylbilane => Uroporphyrinogen III. Hydroxymethylbilane <=> Uroporphyrinogen III + H2O (R03165, EC 4.2.1.75). Catalysed by uroporphyrinogen-III synthase: JH146_0961.
Step 6: Uroporphyrinogen III => Precorrin 2. Reaction R03194 (JH146_1263), as in step 1 of reaction sequence 1.
Step 7: Precorrin 2 => Sirohydrochlorin. Reaction R03947 (JH146_0015), as in step 2 of reaction sequence 1.
Step 8: Sirohydrochlorin => Siroheme. Reaction R02864. No gene is listed for this step.

## Reaction sequence 4 (genes listed for only part of it)
Step 1: Sirohydrochlorin => Nickel-sirohydrochlorin. Sirohydrochlorin + Nickel(2+) <=> Nickel-sirohydrochlorin + 2 H+ (R11626, EC 4.99.1.11). Catalysed by sirohydrochlorin cobalto/nickelchelatase: JH146_1257.
Step 2: Nickel-sirohydrochlorin => Nickel-sirohydrochlorin a,c-diamide. Reaction R11627. No gene is listed for this step.
Step 3: Nickel-sirohydrochlorin a,c-diamide => 15,17(3)-Seco-F430-17(3)-acid. ATP + Nickel-sirohydrochlorin a,c-diamide + 3 Reduced acceptor + H2O <=> ADP + Orthophosphate + 15,17(3)-Seco-F430-17(3)-acid + 3 Acceptor (R11628, EC 6.3.3.7). Catalysed by Ni-sirohydrochlorin a,c-diamide reductive cyclase subunit CfbD: JH146_0545.
Step 4: 15,17(3)-Seco-F430-17(3)-acid => Coenzyme F430. 15,17(3)-Seco-F430-17(3)-acid + ATP <=> Coenzyme F430 + ADP + Orthophosphate (R11629, EC 6.4.1.9). Catalysed by coenzyme F430 synthetase: JH146_0166.

## Further reactions
* L-Glutamate => L-Glutamyl-tRNA(Glu). tRNA(Glu) + L-Glutamate + ATP <=> L-Glutamyl-tRNA(Glu) + Diphosphate + AMP (R05578, EC 6.1.1.17). Catalysed by glutamyl-tRNA synthetase: JH146_0403.
* Adenosyl cobyrinate a,c diamide => Adenosyl cobyrinate hexaamide. Adenosyl cobyrinate a,c diamide + 4 L-Glutamine + 4 ATP + 4 H2O <=> Adenosyl cobyrinate hexaamide + 4 L-Glutamate + 4 Orthophosphate + 4 ADP (R05225, EC 6.3.5.10). Catalysed by adenosylcobyric acid synthase: JH146_1400.
* Adenosyl cobyrinate hexaamide => Adenosyl cobinamide. ATP + Adenosyl cobyrinate hexaamide + (R)-1-Aminopropan-2-ol <=> ADP + Orthophosphate + Adenosyl cobinamide (R07302, EC 6.3.1.10). Catalysed by adenosylcobinamide-phosphate synthase: JH146_0314.
* Adenosyl cobyrinate hexaamide => Adenosyl cobinamide phosphate. Adenosyl cobyrinate hexaamide + D-1-Aminopropan-2-ol O-phosphate + ATP <=> Adenosyl cobinamide phosphate + ADP + Orthophosphate (R06529, EC 6.3.1.10). Catalysed by adenosylcobinamide-phosphate synthase: JH146_0314.
* Adenosyl cobinamide phosphate => Adenosine-GDP-cobinamide. Adenosyl cobinamide phosphate + GTP <=> Adenosine-GDP-cobinamide + Diphosphate (R05222, EC 2.7.7.62). Catalysed by adenosylcobinamide-phosphate guanylyltransferase: JH146_0728.
* Adenosine-GDP-cobinamide + alpha-Ribazole => Cobamide coenzyme. Cobamide coenzyme + GMP <=> Adenosine-GDP-cobinamide + alpha-Ribazole (R05223, EC 2.7.8.26). Catalysed by adenosylcobinamide-GDP ribazoletransferase: JH146_0563.
* Protoporphyrin => Magnesium protoporphyrin. ATP + Protoporphyrin + Magnesium cation + H2O <=> ADP + Orthophosphate + Magnesium protoporphyrin + 2 H+ (R03877, EC 6.6.1.1). Catalysed by magnesium chelatase subunit I: JH146_0998.

Name of this pathway: Porphyrin metabolism - Methanocaldococcus bathoardescens
KEGG pathway mjh00860
Class: Metabolism > Metabolism of cofactors and vitamins

Porphyrins are a group of chemical compounds with the backbone ring structure consisting of four linked pyrrole units. Metal complexes of porphyrins, as well as those of corrinoids with the one-carbon shorter ring structure, play important biological roles. They include iron-containing heme, magnesium-containing chlorophyll, nickel-containing coenzyme F430 and cobalt-containing cobamide (such as vitamin B12 coenzyme) as shown in this map.

## Modules complete in this genome
* Cobalamin biosynthesis, anaerobic, uroporphyrinogen III => sirohydrochlorin => cobyrinate a,c-diamide (M00924)
